16S rRNA modification in Gleimia hominis UMB0859

Genome GCF_002871945.2 (Actinomycetota); 10 of 16 orthologous groups present.

- RsmA, 16S rRNA A1518 and A1519 N6-dimethyltransferase RsmA/KsgA/DIM1 (COG0030; EC 2.1.1.182): CJ187_RS01020 (WP_102216146.1, 296 aa)
- RsmB, 16S rRNA C967 or C1407 C5-methylase, RsmB/RsmF family (COG0144; EC 2.1.1.176): CJ187_RS03260 (WP_102215775.1, 478 aa)
- RsmC, 16S rRNA G1207 or 23S rRNA G1835 methylase RsmC/RlmG (COG2813; EC 2.1.1.172;EC 2.1.1.174): CJ187_RS02510 (WP_102215897.1, 206 aa)
- RsmD, 16S rRNA G966 N2-methylase RsmD (COG0742; EC 2.1.1.171): CJ187_RS04000 (WP_102215649.1, 189 aa)
- RsmE, 16S rRNA U1498 N3-methylase RsmE (COG1385; EC 2.1.1.193): CJ187_RS02245 (WP_102215940.1, 245 aa)
- RmsH, 16S rRNA C1402 N4-methylase RsmH (COG0275; EC 2.1.1.199): CJ187_RS04175 (WP_102215618.1, 329 aa)
- RsmI, 16S rRNA C1402 (ribose-2'-O) methylase RsmI (COG0313; EC 2.1.1.198): CJ187_RS05375 (WP_233187414.1, 290 aa)
- RimM, 16S rRNA maturation factor RimM (COG0806): CJ187_RS04585 (WP_102217232.1, 169 aa)
- RsuA, 16S rRNA U516 or 23S rRNA U2605 pseudouridylate synthase RsuA (COG1187; EC 5.4.99.19): CJ187_RS03175 (WP_102215788.1, 248 aa)
- YbeY, 16S rRNA maturation RNase YbeY (COG0319): CJ187_RS02255 (WP_102215938.1, 150 aa)
Not found in this genome: RsmG (COG0357), IMP4 (COG2136), Nop10 (COG2260), Tsr3 (COG2042), GAR1 (COG3277), RlmE (COG0293)
